Organism: Helianthus annuus
Source: SunflowerCyc enzyme list, placed on PMN pathways by enzyme name (computationally predicted pathway/genome database)

Reaction steps:
1. S-adenosyl-L-methionine + GTP + a reduced two electron carrier => (8S)-3',8-cyclo-7,8-dihydroguanosine 5'-triphosphate + L-methionine + 5'-deoxyadenosine + an oxidized electron carrier + H+ (EC 4.1.99.22)
   enzyme: GTP 3',8'-cyclase, encoded by HanXRQChr16g0520351, HanXRQChr06g0170731
2. (8S)-3',8-cyclo-7,8-dihydroguanosine 5'-triphosphate => cyclic pyranopterin phosphate + diphosphate (EC 4.6.1.17)
   enzyme: cyclic pyranopterin monophosphate synthase, encoded by HanXRQChr06g0170731
3. cyclic pyranopterin phosphate + 2 thiocarboxylated [small subunit of molybdopterin synthase] + H2O => molybdopterin + 2 small subunit of molybdopterin synthase + 3 H+ (EC 2.8.1.12)
   enzyme: molybdopterin synthase, encoded by HanXRQChr01g0026311, HanXRQChr10g0307811
   follows step 5
4. a small subunit of molybdopterin synthase + ATP + H+ => a carboxy-adenylated [small subunit of molybdopterin synthase] + diphosphate (EC 2.7.7.80)
   enzyme: molybdopterin-synthase adenylyltransferase, encoded by HanXRQChr05g0159781, HanXRQChr05g0156521, HanXRQChr13g0397371
5. a carboxy-adenylated [small subunit of molybdopterin synthase] + a [molybdopterin synthase sulfurtransferase]-S-sulfanyl-L-cysteine + a reduced two electron carrier => a thiocarboxylated [small subunit of molybdopterin synthase] + a [molybdopterin synthase sulfurtransferase]-L-cysteine + AMP + an oxidized electron carrier + H+ (EC 2.8.1.11)
   enzyme: molybdopterin synthase sulfurtransferase, encoded by HanXRQChr05g0159781, HanXRQChr05g0156521, HanXRQChr13g0397371
6. H+ + molybdopterin + ATP => adenylyl-molybdopterin + diphosphate (EC 2.7.7.75)
   enzyme: molybdopterin adenylyltransferase, encoded by HanXRQChr07g0205981, HanXRQChr06g0180651
   follows step 3
7. adenylyl-molybdopterin + molybdate + H+ => MoO2-molybdopterin cofactor + AMP + H2O (EC 2.10.1.1)
   enzyme: molybdopterin molybdotransferase, encoded by HanXRQChr07g0205981, HanXRQChr06g0180651
8. L-cysteine + an [L-cysteine desulfurase]-L-cysteine <=> L-alanine + an [L-cysteine desulfurase]-S-sulfanyl-L-cysteine (EC 2.8.1.7)
   enzyme: L-cysteine:[protein cysteine] sulfurtransferase, encoded by HanXRQChr07g0197481, HanXRQChr07g0203761, HanXRQChr05g0144321, HanXRQChr14g0447651, HanXRQChr14g0447641, HanXRQChr14g0461401, HanXRQChr14g0433441, HanXRQChr15g0469401, HanXRQChr15g0469501, HanXRQChr15g0469391, HanXRQChr15g0469511

Genes (20): HanXRQChr16g0520351, HanXRQChr06g0170731, HanXRQChr01g0026311, HanXRQChr10g0307811, HanXRQChr05g0159781, HanXRQChr05g0156521, HanXRQChr13g0397371, HanXRQChr07g0205981, HanXRQChr06g0180651, HanXRQChr07g0197481, HanXRQChr07g0203761, HanXRQChr05g0144321, HanXRQChr14g0447651, HanXRQChr14g0447641, HanXRQChr14g0461401, HanXRQChr14g0433441, HanXRQChr15g0469401, HanXRQChr15g0469501, HanXRQChr15g0469391, HanXRQChr15g0469511

This is the pathway molybdenum cofactor biosynthesis

Identifier: PWY-6823
Pathway class: Molybdenum-Containing Cofactor Biosynthesis
Linked pathways: molybdopterin -> molybdenum cofactor biosynthesis
Evidence in the reference record: experimental

Summary (from the reference record of this pathway):
General Background The transition element molybdenum (Mo) has been long known as an essential micronutrient across the kingdoms of plants, animals, fungi and bacteria. However, molybdate itself is catalytically inactive and, with the exception of bacterial nitrogenase, needs to be activated through complexation by a special cofactor. There are several molybdenum cofactors, including molybdopterin (MPT), guanylyl molybdenum cofactor (MGD), cytidylyl molybdenum cofactor, or others [PMID 1587808]. The chemical nature and biosynthesis of molybdenum cofactors have been investigated in detail in bacteria [PMID 7836363, 8514783, 8514782, 1587808, 14761975] and plants [PMID 16669776, 16784786, 12147719, 16234918, 9421926]. All of the different cofactors are synthesized from molybdopterin (MPT). The variability of the molybdenum cofactors found in bacteria is achieved by the attachment of GMP, AMP, IMP, or CMP to the phosphate group of MPT. The MPT structure is conserved in all organisms and it has been demonstrated that its biosynthesis is preserved in bacteria and plants alike. It is produced from GTP via cyclic pyranopterin monophosphate (precursor Z) in two steps catalyzed by cyclic pyranopterin monophosphate synthase and molybdopterin synthase [PMID 7890743]. The small subunits of MPT synthases from different organisms (such as the bacterial MoaD protein) contain a double glycine motif at the C terminus. The free carboxylate group of the terminal glycine is activated by an accessory protein (MoeB in bacteria, MOCS3 in humans and Cnx5 in plants) to a carboxy-adenylate form, which is then sulfurylated by a sulfurase, resulting in a thiocarboxylate. Each small subunit in the complex donates the sulfur atom of the thiocarboxylate to cyclic pyranopterin monophosphate, resulting in formation of molybdopterin [PMID 11459846]. The insertion of Mo into molybdopterin, forming the biologically active prosthetic group, is catalyzed in eukaryotes by a multifunctional two-domain protein. The protein first activates molybdopterin to adenylyl-molybdopterin [PMID 15504727, 9341109, 11554796, 12590921, 10823911] and then inserts molybdate into the cofactor in a step that involves AMP cleavage [PMID 16636046, 15504727]. In a somewhat analogous manner, in Escherichia coli the MoeA protein mediates ligation of Mo to molybdopterin while the MogA protein enhances this process in an ATP-dependent manner [PMID 17198377]. The insertion of Mo coincides with the release of copper bound to the molybdopterin dithiolate sulfur [PMID 15306815] which seems to play a more stabilizing role of MPT-AMP than being actively involved in Mo insertion [PMID 16636046]. About This Pathway A difference between the prokaryotic and eukaryotic pathways occurs early in the pathway. In the bacterial pathway, the cysteine desulfurase (IscS) transfers a sulfur atom from L-cysteine directly to the small subunit of the MPT synthase, MoaD. In the eukaryotic pathway the sulfur from L-cysteine is first transferred to a cysteine desulfurylase (NFS1) [PMID 18650437], which transfers it to the sulfurylase domain of MOCS3. The latter transfers the sulfur to the small subunit of the molybdopterin synthase. Other differences between the two pathways are at the enzyme level. Some of the eukaryotic enzymes are fusion proteins with two functional domains, each catalyzing a different step in the pathway, while the bacterial proteins are single domain enzymes and catalyze only a single step.
